TCA cycle, glyoxylate bypass in Crossiella CA-258035

Genome GCF_030064675.1 (Actinomycetota); 1 of 2 orthologous groups present.

- AceB, Malate synthase (COG2225; EC 2.3.3.9): N8J89_RS38130 (WP_283661763.1, 527 aa)
  glyoxylate + acetyl-CoA + H2O = (S)-malate + CoA + H(+)
Not found in this genome: AceA (COG2224)
